A KEGG organism pathway
Organism: Thermatribacter velox (Prokaryotes > Bacteria > Atribacterota > Thermatribacter)
Genes are placed on KEGG's reference pathway by orthology. The organism may not use every step.
Only part of this genome's gene assignments is listed here.

[Genes]
  dnaK (QBE54_05205): molecular chaperone DnaK [K04043]
  groL (QBE54_06480): chaperonin GroEL [K04077; EC 5.6.1.7]
  groL (QBE54_09445): chaperonin GroEL [K04077; EC 5.6.1.7]
  QBE54_01800: tRNA-Met [K14230]
  QBE54_03725: tRNA-Ile [K14230]

This pathway is Integrated stress response (ISR) signaling pathway - Thermatribacter velox.
KEGG pathway tvx04156
Class: Cellular Processes > Cell growth and death
